EMBL GEMs Thermorudis peleae KI4: Phosphate and sulfur
Organism: Thermorudis peleae KI4
7 reactions and 1 gene.
The model file names no subsystems; reactions are grouped by the subsystem or pathway that their identifiers have in BiGG, VMH, KEGG or MetaCyc, so a group may be only a fragment of its pathway.

reaction | equation | compartment | EC | gene rule | PMID
FDMO1: FMN dependent monooxygenase  ethanesulfonate | O2 + Ethanesulfonate + Flavin mononucleotide reduced => Acetaldehyde + FMN + H+ + H2O + Sulfite | cytosol | - | WP_051914492.1 | -
FDMO_1: FmnRD dependent monooxygenase  methanesulfonate | Methanesulfonate + O2 + Flavin mononucleotide reduced => Formaldehyde + FMN + H+ + H2O + Sulfite | cytosol | - | WP_051914492.1 | -
FDMO2_1: FMN dependent monooxygenase  butanesulfonate | O2 + Butanesulfonate + Flavin mononucleotide reduced => Butanal + FMN + H+ + H2O + Sulfite | cytosol | - | WP_051914492.1 | -
FDMO3_1: FMN dependent monooxygenase  hexanesulfonate | O2 + Flavin mononucleotide reduced + Hexanesulfonate => FMN + H+ + H2O + Sulfite + Hexanal | cytosol | - | WP_051914492.1 | -
FDMO4_1: FMN dependent monooxygenase  taurine | O2 + Taurine + Flavin mononucleotide reduced => FMN + H+ + H2O + Sulfite + Aminoacetaldehyde | cytosol | - | WP_051914492.1 | -
FDMO5_1: FMN dependent monooxygenase  sulfoacetate | O2 + Flavin mononucleotide reduced + Sulfoacetate => FMN + Glyoxylate + H+ + H2O + Sulfite | cytosol | - | WP_051914492.1 | -
FDMO6_1: FMN dependent monooxygenase  isethionate | O2 + Flavin mononucleotide reduced + Isethionate => FMN + Glycolaldehyde + H+ + H2O + Sulfite | cytosol | - | WP_051914492.1 | -